A KEGG organism pathway
Organism: Cricetulus griseus (Chinese hamster) (Eukaryotes > Animals > Mammals > Rodents)
The steps and any description are KEGG's general ones. This genome's genes are matched to them by orthology.

Interactions and regulation (reference wiring, genes placed by orthology):
* Adipoq acts indirectly on Slc2a4.
* Ins activates Insr.
* Insr activates Irs1 and Irs1 group (Irs1, Irs2, 100751390 [IRS3], 100773159 [IRS4]).
* Insr acts indirectly on Mapk1/Mapk3.
* Irs1 group activates Pik3ca group (Pik3ca, Pik3cd, Pik3cb, Pik3r2, Pik3r1, 100774067 [PIK3R1_2_3]).
* Pik3ca group acts indirectly on Slc2a4, Mtor and 100756860 [PRKCZ].
* 100756860 [PRKCZ] inhibits Irs1 group by phosphorylation.
* Mtor inhibits Irs1 group by phosphorylation.
* Irs1 activates Pik3ca group.
* Mapk1/Mapk3 acts indirectly on Irs1 group.
* Tnf acts indirectly on Ikbkb, Mapk8/Mapk9/100754361 [JNK] and Mtor.
* Mapk8/Mapk9/100754361 [JNK] inhibits Irs1 group by phosphorylation.
* Mapk8/Mapk9/100754361 [JNK] is linked to Fatty acid (relation type not given).
* Ikbkb inhibits Irs1 group by phosphorylation.
* Ikbkb is linked to Fatty acid (relation type not given).
* Socs1/Socs3/Socs4 inhibits Irs1 group and Insr.
* Prkce/Prkcd inhibits Irs1 group by phosphorylation.
* Prkce/Prkcd is linked to D-Glucose (relation type not given).
* Pdx1 induces expression of Ins.
* Abcc8 is linked to ATP (relation type not given).
* Abcc8 acts indirectly on Cacna1a group (Cacna1a, Cacna1b, Cacna1c, Cacna1d, Cacna1e, Cacna1g).
* Cacna1a group is linked to Ins via Calcium cation.
* Kcnj11 is linked to ATP and Potassium cation (relation type not given).
* Kcnj11 acts indirectly on Cacna1a group.
* 113834505 [MAFA] induces expression of Ins.
* Slc2a2 is linked to D-Glucose (relation type not given).
* Hk2 group (Hk2, Hk1, Hkdc1, Hk3, Gck) is linked to D-Glucose (relation type not given).
* Hk2 group acts indirectly on Pkm/Pklr/100774420 [PK].
* Pkm/Pklr/100774420 [PK] is linked to Pyruvate (relation type not given).

Genes:
* Ins (100760716): insulin [K04526]
* Insr (100766818): insulin receptor isoform X2 [K04527; EC 2.7.10.1]
* Irs1 (100755710): insulin receptor substrate 1 [K16172]
* Irs2 (100771848): insulin receptor substrate 2 isoform X2 [K07187]
* 100751390: insulin receptor substrate 1 [K17445]
* 100773159: insulin receptor substrate 4 isoform X2 [K17446]
* Pik3r2 (100771181): phosphatidylinositol 3-kinase regulatory subunit beta isoform X2 [K02649]
* Pik3r1 (100750761): phosphatidylinositol 3-kinase regulatory subunit alpha isoform X1 [K02649]
* 100774067: phosphatidylinositol 3-kinase regulatory subunit gamma isoform X1 [K02649]
* Pik3ca (100689251): phosphatidylinositol 4,5-bisphosphate 3-kinase catalytic subunit alpha isoform isoform X1 [K00922; EC 2.7.1.153]
* Pik3cd (100769225): phosphatidylinositol 4,5-bisphosphate 3-kinase catalytic subunit delta isoform isoform X2 [K00922; EC 2.7.1.153]
* Pik3cb (100689252): phosphatidylinositol 4,5-bisphosphate 3-kinase catalytic subunit beta isoform isoform X2 [K00922; EC 2.7.1.153]
* Slc2a4 (100766656): solute carrier family 2, facilitated glucose transporter member 4 isoform X1 [K07191]
* Adipoq (100763032): adiponectin [K07296]
* Mapk1 (100759514): mitogen-activated protein kinase 1 isoform X2 [K04371; EC 2.7.11.24]
* Mapk3 (100753149): mitogen-activated protein kinase 3 isoform X2 [K04371; EC 2.7.11.24]
* Mtor (100755421): serine/threonine-protein kinase mTOR [K07203; EC 2.7.11.1]
* 100756860: protein kinase C zeta type isoform X2 [K18952; EC 2.7.11.13]
* Socs1 (100751218): suppressor of cytokine signaling 1 isoform X2 [K04694]
* Socs3 (100769267): suppressor of cytokine signaling 3 [K04696]
* Socs4 (100750379): suppressor of cytokine signaling 4 [K04697]
* Ikbkb (100750488): inhibitor of nuclear factor kappa-B kinase subunit beta isoform X1 [K07209; EC 2.7.11.10]
* Mapk8 (100771734): mitogen-activated protein kinase 8 isoform X1 [K04440; EC 2.7.11.24]
* 100754361: mitogen-activated protein kinase 10 isoform X5 [K04440; EC 2.7.11.24]
* Mapk9 (100764964): mitogen-activated protein kinase 9 isoform X1 [K04440; EC 2.7.11.24]
* Tnf (100764780): tumor necrosis factor isoform X1 [K03156]
* Prkcd (100774348): protein kinase C delta type isoform X1 [K06068; EC 2.7.11.13]
* Prkce (100763552): protein kinase C epsilon type [K18050; EC 2.7.11.13]
* Pdx1 (100757561): pancreas/duodenum homeobox protein 1 [K07594]
* 113834505: transcription factor MafA [K07595]
* Slc2a2 (100750908): solute carrier family 2, facilitated glucose transporter member 2 isoform X2 [K07593]
* Hk2 (100772205): hexokinase-2 [K00844; EC 2.7.1.1]
* Hk1 (100765413): hexokinase-1 [K00844; EC 2.7.1.1]
* Hkdc1 (100765703): hexokinase HKDC1 [K00844; EC 2.7.1.1]
* Hk3 (100765901): hexokinase-3 [K00844; EC 2.7.1.1]
* Gck (100763110): hexokinase-4 isoform X2 [K12407; EC 2.7.1.2]
* Pkm (100751347): pyruvate kinase PKM isoform X2 [K00873; EC 2.7.1.40]
* 100774420: LOW QUALITY PROTEIN: pyruvate kinase PKM-like [K00873; EC 2.7.1.40]
* Pklr (100755461): pyruvate kinase PKLR isoform X2 [K12406; EC 2.7.1.40]
* Kcnj11 (100764690): ATP-sensitive inward rectifier potassium channel 11 isoform X2 [K05004]
* Abcc8 (100764394): ATP-binding cassette sub-family C member 8 isoform X3 [K05032]
* Cacna1c (100754788): voltage-dependent L-type calcium channel subunit alpha-1C isoform X30 [K04850]
* Cacna1d (100772497): voltage-dependent L-type calcium channel subunit alpha-1D isoform X1 [K04851]
* Cacna1a (100758171): voltage-dependent P/Q-type calcium channel subunit alpha-1A isoform X2 [K04344]
* Cacna1b (100770495): voltage-dependent N-type calcium channel subunit alpha-1B isoform X3 [K04849]
* Cacna1e (100773594): voltage-dependent R-type calcium channel subunit alpha-1E isoform X2 [K04852]
* Cacna1g (100761932): voltage-dependent T-type calcium channel subunit alpha-1G isoform X9 [K04854]

Compounds on the reference map, across all species:
ATP; Pyruvate; D-Glucose; Calcium cation; Fatty acid; Potassium cation

Name of this pathway: Type II diabetes mellitus - Cricetulus griseus (Chinese hamster)
KEGG pathway cge04930
Class: Human Diseases > Endocrine and metabolic disease

Insulin resistance is strongly associated with type II diabetes. "Diabetogenic" factors including FFA, TNFalpha and cellular stress induce insulin resistance through inhibition of IRS1 functions. Serine/threonine phosphorylation, interaction with SOCS, regulation of the expression, modification of the cellular localization, and degradation represent the molecular mechanisms stimulated by them. Various kinases (ERK, JNK, IKKbeta, PKCzeta, PKCtheta and mTOR) are involved in this process. The development of type II diabetes requires impaired beta-cell function. Chronic hyperglycemia has been shown to induce multiple defects in beta-cells. Hyperglycemia has been proposed to lead to large amounts of reactive oxygen species (ROS) in beta-cells, with subsequent damage to cellular components including PDX-1. Loss of PDX-1, a critical regulator of insulin promoter activity, has also been proposed as an important mechanism leading to beta-cell dysfunction. Although there is little doubt as to the importance of genetic factors in type II diabetes, genetic analysis is difficult due to complex interaction among multiple susceptibility genes and between genetic and environmental factors. Genetic studies have therefore given very diverse results. Kir6.2 and IRS are two of the candidate genes. It is known that Kir6.2 and IRS play central roles in insulin secretion and insulin signal transmission, respectively.

Related pathways:
* Apoptosis; Insulin signaling pathway; Adipocytokine signaling pathway; Maturity onset diabetes of the young

References:
* Stumvoll M et al. Type 2 diabetes: principles of pathogenesis and therapy. Lancet 365:1333-46 (2005) doi:10.1016/S0140-6736(05)61032-X
* Gual P et al. Positive and negative regulation of insulin signaling through IRS-1 phosphorylation. Biochimie 87:99-109 (2005) doi:10.1016/j.biochi.2004.10.019
* Henquin JC. Triggering and amplifying pathways of regulation of insulin secretion by glucose. Diabetes 49:1751-60 (2000) doi:10.2337/diabetes.49.11.1751
* Chandra J et al. Role of apoptosis in pancreatic beta-cell death in diabetes. Diabetes 50 Suppl 1:S44-7 (2001) doi:10.2337/diabetes.50.2007.S44
* Kaneto H et al. Oxidative stress, ER stress, and the JNK pathway in type 2 diabetes. J Mol Med 83:429-39 (2005) doi:10.1007/s00109-005-0640-x
* Sakai K et al. Mitochondrial reactive oxygen species reduce insulin secretion by pancreatic beta-cells. Biochem Biophys Res Commun 300:216-22 (2003) doi:10.1016/S0006-291X(02)02832-2
* Kaneto H et al. Activation of the hexosamine pathway leads to deterioration of pancreatic beta-cell function through the induction of oxidative stress. J Biol Chem 276:31099-104 (2001) doi:10.1074/jbc.M104115200
* Matsuoka T et al. Glycation-dependent, reactive oxygen species-mediated suppression of the insulin gene promoter activity in HIT cells. J Clin Invest 99:144-50 (1997) PMID:9011569
* Sharma A et al. The reduction of insulin gene transcription in HIT-T15 beta cells chronically exposed to high glucose concentration is associated with the loss of RIPE3b1 and STF-1 transcription factor expression. Mol Endocrinol 9:1127-34 (1995) PMID:7491105
* Robertson RP. Chronic oxidative stress as a central mechanism for glucose toxicity in pancreatic islet beta cells in diabetes. J Biol Chem 279:42351-4 (2004) doi:10.1074/jbc.R400019200
* Eto K et al. Role of NADH shuttle system in glucose-induced activation of mitochondrial metabolism and insulin secretion. Science 283:981-5 (1999) PMID:9974390
* Novelli M et al. Metabolic and functional studies on isolated islets in a new rat model of type 2 diabetes. Mol Cell Endocrinol 175:57-66 (2001) doi:10.1016/S0303-7207(01)00400-2
* Yang SN and Berggren PO. Beta-cell CaV channel regulation in physiology and pathophysiology. Am J Physiol Endocrinol Metab 288:E16-28 (2005) doi:10.1152/ajpendo.00042.2004
